A KEGG organism pathway
Organism: Natronorubrum bangense (Prokaryotes > Archaea > Methanobacteriota > Natronorubrum)
The steps and any description are KEGG's general ones. This genome's genes are matched to them by orthology.

Reaction sequence 1:
1. L-Glutamate => L-Glutamyl 5-phosphate. ATP + L-Glutamate <=> ADP + L-Glutamyl 5-phosphate (R00239, EC 2.7.2.11). Catalysed by glutamate 5-kinase: proB (DV706_21300).
2. L-Glutamyl 5-phosphate => L-Glutamate 5-semialdehyde. L-Glutamate 5-semialdehyde + Orthophosphate + NADP+ <=> L-Glutamyl 5-phosphate + NADPH + H+ (R03313, EC 1.2.1.41). Catalysed by glutamate-5-semialdehyde dehydrogenase: DV706_21305.
3. L-Glutamate 5-semialdehyde <=> (S)-1-Pyrroline-5-carboxylate. L-Glutamate 5-semialdehyde <=> (S)-1-Pyrroline-5-carboxylate + H2O (R03314). Non-enzymatic.
4. (S)-1-Pyrroline-5-carboxylate <=> L-Proline. L-Proline + NADP+ <=> (S)-1-Pyrroline-5-carboxylate + NADPH + H+ (R01251, EC 1.5.1.2). Catalysed by pyrroline-5-carboxylate reductase: proC (DV706_21295).

Reaction sequence 2 (genes listed for only part of it):
1. L-Ornithine <=> L-Glutamate 5-semialdehyde. Reaction R00667. No gene is listed for this step.
2. L-Glutamate 5-semialdehyde <=> (S)-1-Pyrroline-5-carboxylate. L-Glutamate 5-semialdehyde <=> (S)-1-Pyrroline-5-carboxylate + H2O (R03314). Non-enzymatic.
3. (S)-1-Pyrroline-5-carboxylate <=> L-Proline. L-Proline + NAD+ <=> (S)-1-Pyrroline-5-carboxylate + NADH + H+ (R01248, EC 1.5.1.2). Catalysed by pyrroline-5-carboxylate reductase: proC. Alternatively: Reaction R01251 (proC), as in step 4 of reaction sequence 1.
4. L-Proline => (S)-1-Pyrroline-5-carboxylate. L-Proline + Quinone <=> (S)-1-Pyrroline-5-carboxylate + Hydroquinone (R01253, EC 1.5.5.2). Catalysed by proline dehydrogenase: DV706_01555, DV706_15715.

Reaction sequence 3 (genes listed for only part of it):
1. L-Arginine => Agmatine. L-Arginine <=> Agmatine + CO2 (R00566, EC 4.1.1.19). Catalysed by arginine decarboxylase: DV706_04670.
2. Agmatine => Putrescine. Agmatine + H2O <=> Putrescine + Urea (R01157, EC 3.5.3.11). Catalysed by agmatinase: speB (DV706_03980), DV706_19015.
3. New starting compound: S-Adenosyl-L-methionine => S-Adenosylmethioninamine. Reaction R00178. No gene is listed for this step.
4. S-Adenosylmethioninamine + Putrescine => Spermidine. Reaction R01920. No gene is listed for this step.

Further reactions:
N4-Acetylaminobutanal => 4-Acetamidobutanoate. N4-Acetylaminobutanal + NAD+ + H2O <=> 4-Acetamidobutanoate + NADH + H+ (R05050, EC 1.2.1.3). Catalysed by aldehyde dehydrogenase (NAD+): DV706_01565, DV706_15880, DV706_01390, DV706_15705, DV706_17325, DV706_09875.
L-Arginine => L-Ornithine. L-Arginine + H2O <=> L-Ornithine + Urea (R00551, EC 3.5.3.1). Catalysed by arginase: rocF (DV706_16675), rocF (DV706_00595).
4-Guanidinobutanamide => 4-Guanidinobutanoate. 4-Guanidinobutanamide + H2O <=> 4-Guanidinobutanoate + Ammonia (R03180, EC 3.5.1.4). Catalysed by amidase: DV706_05910, DV706_12845.
4-Aminobutyraldehyde => 4-Aminobutanoate. 4-Aminobutyraldehyde + NADP+ + H2O <=> 4-Aminobutanoate + NADPH + H+ (R01986, EC 1.2.1.3). Catalysed by aldehyde dehydrogenase (NAD+): DV706_01565, DV706_15880, DV706_01390, DV706_15705, DV706_17325, DV706_09875.
4-Aminobutyraldehyde => 4-Aminobutanoate. 4-Aminobutyraldehyde + NAD+ + H2O <=> 4-Aminobutanoate + NADH + H+ (R02549, EC 1.2.1.3). Catalysed by aldehyde dehydrogenase (NAD+): DV706_01565, DV706_15880, DV706_01390, DV706_15705, DV706_17325, DV706_09875.
Creatinine <=> Creatine. Creatinine + H2O <=> Creatine (R01884, EC 3.5.2.10). Catalysed by creatinine amidohydrolase: DV706_08415, DV706_03030.
N-Methylhydantoin <=> N-Carbamoylsarcosine. ATP + N-Methylhydantoin + 2 H2O <=> ADP + Orthophosphate + N-Carbamoylsarcosine (R03187, EC 3.5.2.14). Catalysed by N-methylhydantoinase A: DV706_06130, DV706_17735, DV706_21450; N-methylhydantoinase B: DV706_06135, DV706_17730, DV706_21440, DV706_21455.
L-1-Pyrroline-3-hydroxy-5-carboxylate => Hydroxyproline. Hydroxyproline + NAD+ <=> L-1-Pyrroline-3-hydroxy-5-carboxylate + NADH + H+ (R03291, EC 1.5.1.2). Catalysed by pyrroline-5-carboxylate reductase: proC.
L-1-Pyrroline-3-hydroxy-5-carboxylate => Hydroxyproline. Hydroxyproline + NADP+ <=> L-1-Pyrroline-3-hydroxy-5-carboxylate + NADPH + H+ (R03293, EC 1.5.1.2). Catalysed by pyrroline-5-carboxylate reductase: proC.
L-erythro-4-Hydroxyglutamate => (4R)-4-Hydroxy-2-oxoglutarate. L-erythro-4-Hydroxyglutamate + 2-Oxoglutarate <=> (4R)-4-Hydroxy-2-oxoglutarate + L-Glutamate (R05052, EC 2.6.1.1). Catalysed by aspartate aminotransferase: DV706_02390, DV706_14360, DV706_11175.

Name of this pathway: Arginine and proline metabolism - Natronorubrum bangense
KEGG pathway nbg00330
Class: Metabolism > Amino acid metabolism

Modules complete in this genome:
Proline biosynthesis, glutamate => proline (M00015)
